Organism: Magnolia biondii
Source: MapMan bin assignment (PLAZA 5.0)

Genes assigned to this bin (1):
- MBI12_g19204_MAGBIO

MapMan bin: RNA processing > ribonuclease activities > RNA-dependent RNase P complex > component RPP14/POP5
Identifier: 16.6.3.5
Parent bin: RNA processing > ribonuclease activities > RNA-dependent RNase P complex
